Organism: Macaca mulatta

Receptors in cell-cell communication lists:
1. GNRHR (Gonadotropin-releasing hormone receptor (Fragment)): listed by ConnectomeDB2025; inferred from the human pair; PMID 17942747, 19638591

Ligand: GNRH2
Protein name: Progonadoliberin-2